Organism: gamma proteobacterium SS-5, genome GCA_009497875.2 (Gammaproteobacteria); 5 of 7 orthologous groups of one pathway present.

- NrdD, Anaerobic ribonucleoside-triphosphate reductase (COG1328; EC 1.1.98.6): D5125_07760 (QFY89393.1, 958 aa), D5125_14115 (QFY90522.1, 680 aa)
- Dcd, dCTP deaminase (COG0717; EC 3.5.4.13): D5125_05045 (QFY88891.1, 188 aa)
- Dut, dUTP pyrophosphatase (dUTPase) (COG0756; EC 3.6.1.23): D5125_03230 (QFY88568.1, 151 aa)
- ThyA, Thymidylate synthase (COG0207; EC 2.1.1.45): D5125_08225 (QFY89474.1, 277 aa)
- Tmk, Thymidylate kinase (COG0125; EC 2.7.4.9): D5125_14420 (QFY90572.1, 209 aa)
Not found in this genome: Dut2 (COG4508), ThyX (COG1351)

Pathway or system: Thymidylate biosynthesis.
